Androgen metabolism in Camelus dromedarius
Subsystem of 9838 (GEMsforTrophicLevels), a genome-scale metabolic model of Camelus dromedarius. It holds 22 reactions and 18 genes.

- H+ + NADPH + O2 + pregnenolone => 17alpha-hydroxypregnenolone + H2O + NADP+ in the endoplasmic reticulum. HMR_1945 (EC 1.14.99.9), encoded by LOC105095024.
- 17alpha-hydroxypregnenolone + NADPH + O2 <=> acetate + dehydroepiandrosterone + H2O + NADP+ in the endoplasmic reticulum. HMR_1960 (EC 1.14.99.-), encoded by BCO2 or LOC105095024. PMID 7578007, 10049998.
- 4-androstene-3,17-dione + H+ + NADPH => NADP+ + testosterone in the cytosol. HMR_1973 (EC 1.1.1.62, 1.1.1.64), encoded by HSD17B2 or ENSCDRG00005003945 or HSD17B7 or HSD17B1 or HSD17B11 or HSD17B12 or ENSCDRG00005016422 or HSD17B3 or HSD17B8. PMID 2197970, 8547185, 8075637, 9536209, 10049998.
- H+ + NADPH + testosterone => 5-alpha-dihydrotestosterone + NADP+ in the cytosol. 3-Oxo-5Alpha-Steroid 4-Dehydrogenase (NADP+) (EC 1.3.1.22), encoded by SRD5A3 or SRD5A1 or SRD5A2. PMID 2339109, 1944596, 9208814, 17986282, 9536209.
- 5-alpha-dihydrotestosterone + H+ + sulfate <=> 5alpha-dihydrotestosterone-sulfate + H2O in the cytosol. HMR_2025 (EC 3.1.6.2), encoded by ENSCDRG00005019178. PMID 11886493.
- 4-androstene-3,17-dione + H+ + NADPH => NADP+ + testosterone in the endoplasmic reticulum. HMR_1974 (EC 1.1.1.62, 1.1.1.64), encoded by HSD17B2 or ENSCDRG00005003945 or HSD17B7 or HSD17B1 or HSD17B11 or HSD17B12 or ENSCDRG00005016422 or HSD17B3 or HSD17B8. PMID 10049998.
- H+ + NADPH + testosterone => 5-alpha-dihydrotestosterone + NADP+ in the endoplasmic reticulum. HMR_1977 (EC 1.3.1.22), encoded by SRD5A3 or SRD5A1 or SRD5A2. PMID 2339109, 1944596, 9208814, 17986282, 9536209.
- 5-alpha-dihydrotestosterone + H+ + sulfate <=> H2O + 5alpha-dihydrotestosterone-sulfate in the endoplasmic reticulum. Steryl-Sulfatase (EC 3.1.6.2), encoded by ENSCDRG00005019178. PMID 11886493.
- 4-androstene-3,17-dione + H+ + NADPH <=> 5alpha-androstane-3,17-dione + NADP+ in the cytosol. Delta4-3-Oxosteroid 5Beta-Reductase (EC 1.3.1.3, 1.3.99.6), encoded by AKR1D1.
- 4-androstene-3,17-dione + H+ + NADPH <=> 5alpha-androstane-3,17-dione + NADP+ in the endoplasmic reticulum. HMR_2015 (EC 1.3.1.22), encoded by SRD5A3 or SRD5A1 or SRD5A2.
- androsterone sulfate + H2O <=> androsterone + H+ + sulfate in the cytosol. HMR_2020 (EC 3.1.6.2), encoded by ENSCDRG00005019178. PMID 2969800.
- H+ + sulfate + 5-alpha-dihydrotestosterone <=> H2O + 5alpha-dihydrotestosterone-sulfate in the lysosome. Steryl-Sulfatase (EC 3.1.6.2), encoded by ENSCDRG00005019178. PMID 11886493.
- H+ + sulfate + androsterone <=> H2O + androsterone sulfate in the lysosome. Steryl-Sulfatase (EC 3.1.6.2), encoded by ENSCDRG00005019178. PMID 2969800.
- androsterone + H+ + sulfate <=> H2O + androsterone sulfate in the endoplasmic reticulum. Steryl-Sulfatase (EC 3.1.6.2), encoded by ENSCDRG00005019178. PMID 2969800.
- H+ + NADPH + O2 + pregnenolone => 17alpha-hydroxypregnenolone + H2O + NADP+ in the cytosol. Steroid 17Alpha-Monooxygenase (EC 1.14.99.9), encoded by LOC105095024. PMID 10406467.
- 17alpha-hydroxypregnenolone + 2 H+ + 2 NADPH + O2 => acetaldehyde + dehydroepiandrosterone + 2 H2O + 2 NADP+ in the cytosol. 17Alpha-Hydroxypregnenolone Acetaldehyde-Lyase (EC 4.1.2.30), encoded by LOC105095024. PMID 10406467, 9536209.
- dehydroepiandrosterone + PAPS => dehydroepiandrosterone sulfate + H+ + PAP in the cytosol. HMR_1969 (EC 2.8.2.4), encoded by LOC105090956. PMID 7589785, 10049998.
- 17alpha-hydroxypregnenolone + NADPH + O2 => acetate + dehydroepiandrosterone + H2O + NADP+ in the cytosol. HMR_1959 (EC 1.14.99.-), encoded by BCO2 or LOC105095024. PMID 7578007, 10049998.
- 17alpha-hydroxypregnenolone + PAPS => 17alpha-hydroxypregnenolone sulfate + H+ + PAP in the cytosol. Alcohol Sulfotransferase (EC 2.8.2.2), encoded by SULT2B1. PMID 1606923, 10049998.
- 17alpha-hydroxypregnenolone sulfate + H2O => 17alpha-hydroxypregnenolone + H+ + sulfate in the cytosol. HMR_1963 (EC 3.1.6.2), encoded by ENSCDRG00005019178. PMID 1606923, 10049998.
- PAPS + pregnenolone => H+ + PAP + pregnenolone sulfate in the cytosol. HMR_1952 (EC 2.8.2.2), encoded by SULT2B1.
- H2O + pregnenolone sulfate => H+ + pregnenolone + sulfate in the cytosol. HMR_1953 (EC 3.1.6.2), encoded by ENSCDRG00005019178. PMID 10049998, 1606923.